Cellulose degradation in Glaucomycena venus

Class: Glycan metabolism. Proteins placed by automatic annotation (unreviewed entries).

Other members. Genes: MVEN_02078300 (A0A8H6XCE3), MVEN_00880400 (A0A8H6YHZ2), MVEN_02235900 (A0A8H7CFJ0), MVEN_02236000 (A0A8H7CFU9), MVEN_02236100 (A0A8H7CGT1), MVEN_01628500 (A0A8H7CQM2)
